Hydrogen sulfide biosynthesis in Phyllobacterium phragmitis

Class: Sulfur metabolism. Proteins placed by automatic annotation (unreviewed entries).

Sub-pathway: sulfite from sulfate
Step 1 of 3: sulfate adenylyltransferase (EC 2.7.7.4). Genes: cysD (C5748_16625, A0A2S9IPE1)
  sulfate + ATP + H(+) = adenosine 5'-phosphosulfate + diphosphate [RHEA:18133]
Step 1 of 3: sulfate adenylyltransferase (EC 2.7.7.4); adenylyl-sulfate kinase (EC 2.7.1.25). Genes: cysC (C5748_16620, A0A2S9IPF1)
  sulfate + ATP + H(+) = adenosine 5'-phosphosulfate + diphosphate [RHEA:18133]
  adenosine 5'-phosphosulfate + ATP = 3'-phosphoadenylyl sulfate + ADP + H(+) [RHEA:24152]
